Limonene and pinene degradation in Enterobacter quasiroggenkampii
Subsystem of 2497436.3 (emmamglass/ProbioticsAndWomensHealth), a genome-scale metabolic model of Enterobacter quasiroggenkampii. It holds 9 reactions and 15 genes.
The model file names no subsystems; reactions are grouped by the subsystem or pathway that their identifiers have in BiGG, VMH, KEGG or MetaCyc, so a group may be only a fragment of its pathway.
Identifiers like gta:BCM27_22070 are KEGG genes, often of other species, which seem to stand in for this genome's matching genes.

1. limonene,NADPH:oxygen oxidoreductase, EC 1.14.13.107
   (+)-Limonene + NADPH + O2 + H+ -> Limonene oxide + H2O + NADP  (cytosol)
   Genes: gta:BCM27_22070 or sesp:BN6_21310 or pdx:Psed_2538 or rha:RHA1_ro11046

2. (S)-limonene,NADH:oxygen oxidoreductase, EC 1.14.13.107
   Limonene + NADH + O2 + H+ -> (4S)-Limonene-1,2-epoxide + H2O + NAD  (cytosol)
   Genes: gta:BCM27_22070 or sesp:BN6_21310 or pdx:Psed_2538 or rha:RHA1_ro11046

3. Limonene 1,2-Monooxygenase, EC 1.14.13.107
   NADH + O2 + H+ + (+)-Limonene -> H2O + NAD + Limonene oxide  (cytosol)
   Genes: gta:BCM27_22070 or sesp:BN6_21310 or pdx:Psed_2538 or rha:RHA1_ro11046

4. (S)-limonene,NADPH:oxygen oxidoreductase, EC 1.14.13.107
   NADPH + O2 + H+ + Limonene -> H2O + NADP + (4S)-Limonene-1,2-epoxide  (cytosol)
   Genes: gta:BCM27_22070 or sesp:BN6_21310 or pdx:Psed_2538 or rha:RHA1_ro11046

5. trans-2-Methyl-5-isopropylhexa-2,5-dienoyl-CoA hydro-lyase, EC 4.2.1.17
   trans-2-Methyl-5-isopropylhexa-2,5-dienoyl-CoA + H2O <-> 3-Hydroxy-2,6-dimethyl-5-methylene-heptanoyl-CoA  (cytosol)
   Genes: lni:CWR52_19290 or ern:BFV67_09850 or sei:SPC_4090 or lni:CWR52_13690

6. cis-2-Methyl-5-isopropylhexa-2,5-dienoyl-CoA hydro-lyase, EC 4.2.1.17
   cis-2-Methyl-5-isopropylhexa-2,5-dienoyl-CoA + H2O <-> 3-Hydroxy-2,6-dimethyl-5-methylene-heptanoyl-CoA  (cytosol)
   Genes: lni:CWR52_19290 or ern:BFV67_09850 or sei:SPC_4090 or lni:CWR52_13690

7. 4-isopropenyl-7-methyloxepan-2-one lactonohydrolase, EC 3.1.1.83
   (4S,7R)-4-Isopropenyl-7-methyl-2-oxo-oxepanone + H2O -> (3S)-6-Hydroxy-3-isopropenyl-heptanoate + H+  (cytosol)
   Genes: zal:AZF00_12560 or dsu:Dsui_1821 or kphy:AOZ06_24390 or lmoi:VV02_08280 or lmoi:VV02_16325

8. Perillyl-alcohol:NAD+ oxidoreductase, EC 1.1.1.144
   Perillyl alcohol + NAD <-> Perillaldehyde + NADH + H+  (cytosol)
   Genes: ag:AAC25032

9. Aldehyde:NAD+ oxidoreductase, EC 1.2.1.3
   H2O + NAD + Perillaldehyde <-> Perillic acid + NADH + 2 H+  (cytosol)
   Genes: ecls:LI67_003815

Genes: gta:BCM27_22070, sesp:BN6_21310, pdx:Psed_2538, rha:RHA1_ro11046, lni:CWR52_19290, ern:BFV67_09850, sei:SPC_4090, lni:CWR52_13690, zal:AZF00_12560, dsu:Dsui_1821, kphy:AOZ06_24390, lmoi:VV02_08280, lmoi:VV02_16325, ag:AAC25032, ecls:LI67_003815